Organism: Dietzia timorensis ID05-A0528, genome GCF_001659785.1 (Actinomycetota); 5 of 7 orthologous groups of one pathway present.

- Dcd, dCTP deaminase (COG0717; EC 3.5.4.13): BJL86_RS14600 (WP_067477417.1, 188 aa)
  dCTP + H2O + H(+) = dUTP + NH4(+)
- Dut, dUTP pyrophosphatase (dUTPase) (COG0756; EC 3.6.1.23): BJL86_RS07755 (WP_075845162.1, 149 aa)
  dUTP + H2O = dUMP + diphosphate + H(+)
- ThyA, Thymidylate synthase (COG0207; EC 2.1.1.45): BJL86_RS11580 (WP_067472732.1, 267 aa)
  dUMP + (6R)-5,10-methylene-5,6,7,8-tetrahydrofolate = 7,8-dihydrofolate + dTMP
- ThyX, Thymidylate synthase, FAD-dependent (COG1351; EC 2.1.1.148): BJL86_RS09000 (WP_067474236.1, 250 aa)
  dUMP + (6R)-5,10-methylene-5,6,7,8-tetrahydrofolate + NADPH + H(+) = dTMP + (6S)-5,6,7,8-tetrahydrofolate + NADP(+)
- Tmk, Thymidylate kinase (COG0125; EC 2.7.4.9): BJL86_RS05085 (WP_082908523.1, 220 aa)
  dTMP + ATP = dTDP + ADP
Not found in this genome: NrdD (COG1328), Dut2 (COG4508)

Pathway or system: Thymidylate biosynthesis.
